Peptidoglycan biosynthesis in Sulfurospirillum halorespirans DSM 13726

Class: Cell wall biogenesis. Proteins placed by automatic annotation (unreviewed entries).

Member: D-alanine--D-alanine ligase (EC 6.3.2.4). Genes: ddl (SHALO_1448, A0A1D7TJP9)
  2 D-alanine + ATP = D-alanyl-D-alanine + ADP + phosphate + H(+) [RHEA:11224]
Member: UDP-N-acetylmuramate dehydrogenase (EC 1.3.1.98). Genes: murB (SHALO_2938, A0A1D7TNZ9)
  UDP-N-acetyl-alpha-D-muramate + NADP(+) = UDP-N-acetyl-3-O-(1-carboxyvinyl)-alpha-D-glucosamine + NADPH + H(+) [RHEA:12248]
Member: UDP-N-acetylglucosamine 1-carboxyvinyltransferase (EC 2.5.1.7). Genes: murA (SHALO_1623, A0A1D7TK68)
  phosphoenolpyruvate + UDP-N-acetyl-alpha-D-glucosamine = UDP-N-acetyl-3-O-(1-carboxyvinyl)-alpha-D-glucosamine + phosphate [RHEA:18681]
Member: UDP-N-acetylmuramate--L-alanine ligase (EC 6.3.2.8). Genes: SHALO_0657 (A0A1D7THL9)
  UDP-N-acetyl-alpha-D-muramate + L-alanine + ATP = UDP-N-acetyl-alpha-D-muramoyl-L-alanine + ADP + phosphate + H(+) [RHEA:23372]
Member: UDP-N-acetylmuramoyl-L-alanyl-D-glutamate--2,6-diaminopimelate ligase (EC 6.3.2.13). Genes: murE (SHALO_2406, A0A1D7TME0)
  UDP-N-acetyl-alpha-D-muramoyl-L-alanyl-D-glutamate + meso-2,6-diaminopimelate + ATP = UDP-N-acetyl-alpha-D-muramoyl-L-alanyl-gamma-D-glutamyl-meso-2,6-diaminopimelate + ADP + phosphate + H(+) [RHEA:23676]
Member: peptidoglycan glycosyltransferase (EC 2.4.99.28). Genes: SHALO_2046 (A0A1D7TLD7)
  [GlcNAc-(1->4)-Mur2Ac(oyl-L-Ala-gamma-D-Glu-L-Lys-D-Ala-D-Ala)](n)-di-trans,octa-cis-undecaprenyl diphosphate + beta-D-GlcNAc-(1->4)-Mur2Ac(oyl-L-Ala-gamma-D-Glu-L-Lys-D-Ala-D-Ala)-di-trans,octa-cis-undecaprenyl diphosphate = [GlcNAc-(1->4)-Mur2Ac(oyl-L-Ala-gamma-D-Glu-L-Lys-D-Ala-D-Ala)](n+1)-di-trans,octa-cis-undecaprenyl diphosphate + di-trans,octa-cis-undecaprenyl diphosphate + H(+) [RHEA:23708]
Member: phospho-N-acetylmuramoyl-pentapeptide-transferase (EC 2.7.8.13). Genes: mraY (SHALO_2279, A0A1D7TM50)
  UDP-N-acetyl-alpha-D-muramoyl-L-alanyl-gamma-D-glutamyl-meso-2,6-diaminopimeloyl-D-alanyl-D-alanine + di-trans,octa-cis-undecaprenyl phosphate = di-trans,octa-cis-undecaprenyl diphospho-N-acetyl-alpha-D-muramoyl-L-alanyl-D-glutamyl-meso-2,6-diaminopimeloyl-D-alanyl-D-alanine + UMP [RHEA:28386]
Member: undecaprenyldiphospho-muramoylpentapeptide beta-N-acetylglucosaminyltransferase (EC 2.4.1.227). Genes: murG (SHALO_2070, A0A1D7TLI7)
  di-trans,octa-cis-undecaprenyl diphospho-N-acetyl-alpha-D-muramoyl-L-alanyl-D-glutamyl-meso-2,6-diaminopimeloyl-D-alanyl-D-alanine + UDP-N-acetyl-alpha-D-glucosamine = di-trans,octa-cis-undecaprenyl diphospho-[N-acetyl-alpha-D-glucosaminyl-(1->4)]-N-acetyl-alpha-D-muramoyl-L-alanyl-D-glutamyl-meso-2,6-diaminopimeloyl-D-alanyl-D-alanine + UDP + H(+) [RHEA:31227]
Other members. Genes: SHALO_0515 (A0A1D7TH10), murJ (SHALO_1445, A0A1D7TJW1), SHALO_2280 (A0A1D7TM33), SHALO_2768 (A0A1D7TNF0)
